Coenzyme A biosynthesis in Enterococcus ureasiticus

Class: Cofactor biosynthesis. Proteins placed by automatic annotation (unreviewed entries).

Sub-pathway: CoA from (R)-pantothenate
Step 1 of 5: pantothenate kinase (EC 2.7.1.33). Genes: coaA (BCR21_07925, A0A1E5GHW7)
  (R)-pantothenate + ATP = (R)-4'-phosphopantothenate + ADP + H(+) [RHEA:16373]
Step 4 of 5: pantetheine-phosphate adenylyltransferase (EC 2.7.7.3). Genes: coaD (BCR21_02220, A0A1E5GM97)
  (R)-4'-phosphopantetheine + ATP + H(+) = 3'-dephospho-CoA + diphosphate [RHEA:19801]
Step 5 of 5: dephospho-CoA kinase (EC 2.7.1.24). Genes: coaE (BCR21_02950, A0A1E5GMP0)
  3'-dephospho-CoA + ATP = ADP + CoA + H(+) [RHEA:18245]
